Organism: Suricata suricatta. Proteins placed by automatic annotation (unreviewed entries).

Sub-pathway: acetoacetate from (S)-3-hydroxy-3-methylglutaryl-CoA
Step 1 of 1: hydroxymethylglutaryl-CoA lyase (EC 4.1.3.4). Genes: HMGCL (A0A673T721), HMGCLL1 (A0A673UCA4)
  (3S)-3-hydroxy-3-methylglutaryl-CoA = acetoacetate + acetyl-CoA [RHEA:24404]

Pathway: (S)-3-hydroxy-3-methylglutaryl-CoA degradation (metabolic intermediate metabolism) in Suricata suricatta.
